A KEGG organism pathway
Organism: Aureibacter tunicatorum (Prokaryotes > Bacteria > Bacteroidota > Aureibacter)
Genes are placed on KEGG's reference pathway by orthology. The organism may not use every step.

Reaction sequence 1
1) D-Glucose 1-phosphate => dTDP-glucose. dTTP + D-Glucose 1-phosphate <=> Diphosphate + dTDP-glucose (R02328, EC 2.7.7.24). Catalysed by glucose-1-phosphate thymidylyltransferase: AUTU_02430, rfbA (AUTU_06050).
2) dTDP-glucose => dTDP-4-oxo-6-deoxy-D-glucose. dTDP-glucose <=> dTDP-4-oxo-6-deoxy-D-glucose + H2O (R06513, EC 4.2.1.46). Catalysed by dTDP-glucose 4,6-dehydratase: rfbB (AUTU_06060), AUTU_06070.
3) dTDP-4-oxo-6-deoxy-D-glucose <=> dTDP-4-dehydro-beta-L-rhamnose (R06514, EC 5.1.3.13). Catalysed by dTDP-4-dehydrorhamnose 3,5-epimerase: AUTU_35240.
4) dTDP-4-dehydro-beta-L-rhamnose => dTDP-L-rhamnose. dTDP-L-rhamnose + NADP+ <=> dTDP-4-dehydro-beta-L-rhamnose + NADPH + H+ (R02777, EC 1.1.1.133). Catalysed by dTDP-4-dehydrorhamnose reductase: AUTU_08330.

The pathway described above: Polyketide sugar unit biosynthesis - Aureibacter tunicatorum
KEGG pathway atk00523
Class: Metabolism > Metabolism of terpenoids and polyketides

Modules complete in this genome
  dTDP-L-Rha biosynthesis, Glc-1P => dTDP-L-Rha (M00793)
